MapMan bin: Protein homeostasis > ubiquitin-proteasome system > 26S proteasome > 20S core particle > beta-type components
Species: Arabidopsis thaliana
Database: MapMan bin assignment (PLAZA 5.0)
Identifier: 19.2.5.1.2
Parent bin: Protein homeostasis > ubiquitin-proteasome system > 26S proteasome > 20S core particle
Child terms with annotated genes: Protein homeostasis > ubiquitin-proteasome system > 26S proteasome > 20S core particle > beta-type components > component beta type-1 (1); Protein homeostasis > ubiquitin-proteasome system > 26S proteasome > 20S core particle > beta-type components > component beta type-2 (2); Protein homeostasis > ubiquitin-proteasome system > 26S proteasome > 20S core particle > beta-type components > component beta type-3 (2); Protein homeostasis > ubiquitin-proteasome system > 26S proteasome > 20S core particle > beta-type components > component beta type-4 (2); Protein homeostasis > ubiquitin-proteasome system > 26S proteasome > 20S core particle > beta-type components > component beta type-5 (2); Protein homeostasis > ubiquitin-proteasome system > 26S proteasome > 20S core particle > beta-type components > component beta type-6 (1); Protein homeostasis > ubiquitin-proteasome system > 26S proteasome > 20S core particle > beta-type components > component beta type-7 (1)

Protein homeostasis > ubiquitin-proteasome system > 26S proteasome > 20S core particle > beta-type components > component beta type-1 (1):
- PBA1 (N-terminal nucleophile aminohydrolases (Ntn hydrolases) superfamily protein)

Protein homeostasis > ubiquitin-proteasome system > 26S proteasome > 20S core particle > beta-type components > component beta type-2 (2):
PBB1, PBB2

Protein homeostasis > ubiquitin-proteasome system > 26S proteasome > 20S core particle > beta-type components > component beta type-3 (2):
- PBC1 (proteasome beta subunit C1)
- PBC2 (20S proteasome beta subunit C2)

Protein homeostasis > ubiquitin-proteasome system > 26S proteasome > 20S core particle > beta-type components > component beta type-4 (2):
- PBD2 (20S proteasome beta subunit D2)
- PBD1 (20S proteasome beta subunit D1)

Protein homeostasis > ubiquitin-proteasome system > 26S proteasome > 20S core particle > beta-type components > component beta type-5 (2):
- AT3G26340 (N-terminal nucleophile aminohydrolases (Ntn hydrolases) superfamily protein)
- PBE1 (20S proteasome beta subunit E1)

Protein homeostasis > ubiquitin-proteasome system > 26S proteasome > 20S core particle > beta-type components > component beta type-6 (1):
- PBF1 (N-terminal nucleophile aminohydrolases (Ntn hydrolases) superfamily protein)

Protein homeostasis > ubiquitin-proteasome system > 26S proteasome > 20S core particle > beta-type components > component beta type-7 (1):
PBG1
